Glutamate metabolism in Marinobacter zhejiangensis CGMCC 1 7061
Subsystem of EMBL GEMs Marinobacter zhejiangensis CGMCC 1 7061, a genome-scale metabolic model of Marinobacter zhejiangensis CGMCC 1 7061. It holds 6 reactions and 7 genes.
The model file names no subsystems; reactions are grouped by the subsystem or pathway that their identifiers have in BiGG, VMH, KEGG or MetaCyc, so a group may be only a fragment of its pathway.

- L-Glutamine + H2O -> L-Glutamate + Ammonium in the periplasm. Glutaminase (EC 6.3.5.5), encoded by WP_092020117.1.
- ATP + L-Glutamate + Ammonium -> ADP + L-Glutamine + H+ + Phosphate in the cytosol. Glutamine synthetase (EC 6.3.1.2), encoded by WP_092025227.1.
- L-Glutamine + H2O -> L-Glutamate + Ammonium in the cytosol. Glutaminase (EC 6.3.5.5), encoded by WP_092020117.1 or WP_092023891.1.
- L-Glutamate + H2O + NAD+ -> 2-Oxoglutarate + H+ + NADH + Ammonium in the cytosol. Glutamate dehydrogenase  NAD (EC 1.4.1.4), encoded by WP_092021356.1.
- L-Glutamate + H2O + NADP+ <-> 2-Oxoglutarate + H+ + NADPH + Ammonium in the cytosol. Glutamate dehydrogenase (NADP) (EC 1.4.1.4), encoded by WP_092021265.1.
- 2-Oxoglutarate + L-Glutamine + H+ + NADPH -> 2 L-Glutamate + NADP+ in the cytosol. Glutamate synthase (NADPH) (EC 1.4.1.13), encoded by WP_092024280.1 and WP_092025544.1.

Genes: WP_092025227.1, WP_092021356.1, WP_092021265.1, WP_092020117.1, WP_092023891.1, WP_092024280.1, WP_092025544.1